Coenzyme F0 biosynthesis in Oceanospirillum sediminis

Class: Cofactor biosynthesis. Proteins placed by automatic annotation (unreviewed entries).

Member: 5-amino-6-(D-ribitylamino)uracil--L-tyrosine 4-hydroxyphenyl transferase (EC 2.5.1.147). Genes: cofH (H4O21_00465, A0A839IK37)
  5-amino-6-(D-ribitylamino)uracil + L-tyrosine + S-adenosyl-L-methionine = 5-amino-5-(4-hydroxybenzyl)-6-(D-ribitylimino)-5,6-dihydrouracil + 2-iminoacetate + 5'-deoxyadenosine + L-methionine + H(+) [RHEA:55200]
Member: 7,8-didemethyl-8-hydroxy-5-deazariboflavin synthase (EC 4.3.1.32). Genes: cofG (H4O21_00460, A0A839IKQ4)
  5-amino-5-(4-hydroxybenzyl)-6-(D-ribitylimino)-5,6-dihydrouracil + S-adenosyl-L-methionine = 7,8-didemethyl-8-hydroxy-5-deazariboflavin + 5'-deoxyadenosine + L-methionine + NH4(+) + H(+) [RHEA:55204]
